Organism: Morus notabilis
Source: PlantRegMap
Method: promoter scan with the factor's binding motif, no further support

Genes with the motif in their promoter (339):
L484_024434, L484_002179, L484_014466, L484_001129, L484_025750, L484_021179, L484_025359, L484_003267, L484_013551, L484_007773, L484_001371, L484_002477, L484_018912, L484_003205, L484_023283, L484_017136, L484_025875, Taxane, L484_011372, L484_010680, L484_026104, L484_002909, L484_004240, L484_013313, L484_015884,
L484_018406, L484_016334, L484_019534, G-type, L484_019852, L484_011714, L484_013514, L484_015933, L484_027580, L484_024123, L484_017849, L484_008181, L484_017100, L484_003784, L484_009325, L484_010773, L484_002776, L484_006364, L484_009465, L484_021399, L484_018175, L484_014736, L484_004236, L484_027461, L484_002462,
L484_024477, L484_000363, L484_013649, L484_019541, L484_016196, L484_023268, L484_010180, L484_003526, L484_015530, L484_005436, L484_005795, L484_021711, L484_022589, L484_001110, L484_008643, L484_024823, L484_026146, L484_017455, L484_019232, L484_004148, L484_022363, L484_010393, L484_023598, L484_017548, L484_006104,
L484_009329, L484_003755, L484_015943, L484_023550, L484_009497, L484_004295, L484_019669, L484_003652, L484_003182, L484_025566, L484_022087, L484_003858, L484_001909, L484_004326, L484_006339, L484_005324, L484_005725, L484_024352, L484_022624, L484_005117, L484_025274, L484_016494, L484_023859, L484_009319, L484_024572,
L484_011120, L484_011308, L484_009518, L484_010502, L484_018927, L484_015888, L484_015723, L484_017435, L484_027959, L484_021012, L484_020914, L484_021006, L484_008838, L484_025256, L484_023190, L484_020524, L484_022978, L484_018549, L484_024868, L484_026170, L484_024308, L484_010891, L484_017547, L484_001863, L484_004603,
L484_001589, L484_003601, L484_005490, L484_005933, L484_016954, L484_025420, L484_003409, L484_015944, L484_009998, L484_024826, L484_011833, L484_002792, L484_006016, L484_024261, L484_018582, L484_018311, L484_011920, L484_013215, L484_002571, L484_025182, L484_020338, L484_007050, L484_016685, L484_011613, L484_017405,
L484_025167, L484_028025, L484_017416, L484_017594, L484_006306, L484_019511, L484_003117, L484_013014, L484_003398, L484_017737, L484_019409, L484_021777, L484_019032, L484_007863, L484_020238, L484_010725, L484_024551, L484_020906, L484_021407, L484_021724, L484_010304, L484_001732, L484_004749, L484_012857, L484_019812,
L484_015739, L484_008367, L484_014321, L484_008654, L484_027162, L484_014123, L484_007494, L484_002096, L484_023293, L484_021307, L484_002531, L484_024459, L484_015427, L484_002361, L484_006533, L484_010263, L484_010425, L484_023551, L484_015675, L484_025584, L484_025782, L484_027004, L484_004237, L484_007497, L484_017678,
L484_003830, L484_012079, L484_003086, L484_021974, L484_013129, L484_011699, L484_020032, L484_012099, L484_009582, L484_016118, L484_006124, L484_020649, L484_006534, L484_000377, L484_000117, L484_008514, L484_021744, L484_000934, L484_026183, L484_020540, L484_013729, L484_003709, L484_017819, L484_006222, L484_017321,
L484_003240, L484_020344, L484_021104, L484_016464, L484_006064, L484_022311, L484_003056, L484_023105, L484_018461, L484_007738, L484_003081, L484_012558, L484_026918, L484_011052, L484_009588, L484_024426, Ethylene-responsive, L484_004580, MATE, L484_009888, L484_019151, L484_023811, L484_008255, L484_003624, L484_021822,
L484_016953, L484_002394, L484_027817, L484_007666, L484_015942, L484_023160, L484_005565, L484_019647, L484_006593, L484_006123, L484_025486, L484_002411, L484_019733, L484_022386, L484_019203, L484_022781, L484_016323, L484_002298, L484_011446, L484_017869, L484_003249, L484_022183, L484_019411, L484_011940, L484_026933,
L484_024750, L484_012619, L484_025485, L484_020158, L484_012808, L484_002772, L484_005269, L484_004886, L484_013318, L484_006643, L484_017809, L484_012598, L484_027198, L484_014378, L484_000773, L484_012444, L484_026370, L484_027705, L484_021582, L484_015804, L484_018407, L484_000965, L484_013577, L484_023713, L484_011570,
L484_004960, L484_010866, L484_004325, L484_012645, L484_012209, L484_016392, L484_013754, L484_023070, L484_020714, L484_000660, L484_014751, L484_021409, L484_002773, L484_007648, L484_003629, L484_009297, L484_027893, L484_025302, L484_010509, L484_002910, L484_021931, L484_017282, L484_008861, L484_020599, L484_016760,
L484_019670, L484_025275, L484_013194, L484_021258, L484_024929, L484_023350, L484_005808, L484_011283, L484_015491, L484_019933, L484_002648, L484_010760, L484_024593, L484_017738

Regulon: L484_002315 targets
